spermidine hydroxycinnamic acid conjugates biosynthesis

Organism: Nelumbo nucifera
Source: SacredlotusCyc enzyme list, placed on PMN pathways by enzyme name (computationally predicted pathway/genome database)

Reaction steps:
1. 3 (E)-4-coumaroyl-CoA + spermidine => 3 H+ + tricoumaroyl spermidine + 3 coenzyme A (EC 2.3.1.M34; RXN-11257)
   enzyme: spermidine:4-coumaroyl-CoA N-acyltransferase, encoded by LOC104603237
2. tricoumaroyl spermidine + 3 reduced two electron carrier + 3 dioxygen => tricaffeoyl spermidine + 3 oxidized electron carrier + 3 H2O (EC 1.14.99; RXN-11260)
   no enzyme is linked to this step in the database
3. 3 (E)-caffeoyl-CoA + spermidine => 3 H+ + 3 coenzyme A + tricaffeoyl spermidine (EC 2.3.1.M34; RXN-11258)
   enzyme: spermidine:caffeoyl-CoA N-acyltransferase, encoded by LOC104603237
4. 3 S-adenosyl-L-methionine + tricaffeoyl spermidine => 3 H+ + triferuloyl spermidine + 3 S-adenosyl-L-homocysteine (EC 2.1.1; RXN-11261)
   no enzyme is linked to this step in the database
   follows step 2
5. 3 feruloyl-CoA + spermidine => 3 H+ + 3 coenzyme A + triferuloyl spermidine (EC 2.3.1.M34; RXN-11259)
   enzyme: spermidine:feruloyl-CoA N-acyltransferase, encoded by LOC104603237
6. triferuloyl spermidine + 3 dioxygen + 3 reduced two electron carrier => trihydroxyferuloyl spermidine + 3 H2O + 3 oxidized electron carrier (EC 1.14.99; RXN-11262)
   no enzyme is linked to this step in the database
   follows step 4
7. S-adenosyl-L-methionine + trihydroxyferuloyl spermidine => H+ + dihydroxyferuloyl-sinapoyl spermidine + S-adenosyl-L-homocysteine (EC 2.1.1; RXN-11263)
   no enzyme is linked to this step in the database

Genes (1): LOC104603237

Identifier: PWY-6442
Synonyms: spermidine phenylpropanoid conjugates biosynthesis; polyamine conjugates biosynthesis
Pathway class: Nitrogen-Containing Secondary Compound Biosynthesis
Evidence in the reference record: experimental
References: PMID 19077165, 19762055

Summary (from the reference record of this pathway):
Polyamine hydroxycinnamic acid conjugates (polyamine phenylpropanoid conjugates) belong to the larger group of hydroxycinnamic acid amides. Polyamine conjugates have been identified in flowers of many plant species. Their exact role has not been proved. They may offer pollen grains protection against environmental stresses such as UV irradiation as well as pathogen attack. The accumulation of polyamine conjugates in pollen has also been associated with fertility. Dihydroxyferuloyl-sinapoyl spermidine is the predominant polyamine conjugate found in Arabidopsis flowers buds [PMID 19077165]. The biosynthetic pathway leading to this spermidine conjugate has only been proposed recently. Biochemical and genetic data demonstrated the involvement of a spermidine hydroxycinnamoyl transferase (SHT), an O-methyltransferase (TSM1), and a cytochrome P450 monooxygenase (CYP98A8). Similar gene expression profiles were found for SHT, TSM1 and CYP98A8.
